# Protein biosynthesis > translation initiation > Pre-Initiation Complex (PIC) module > eIF2 Met-tRNA binding factor activity > eIF2-GDP recycling complex (eIF2B) > component eIF2B-beta

Organism: Schrenkiella parvula
Source: MapMan bin assignment (PLAZA 5.0)

Genes assigned to this bin (1):
- Sp3g06250

Identifier: 17.4.1.2.3.2
Parent bin: Protein biosynthesis > translation initiation > Pre-Initiation Complex (PIC) module > eIF2 Met-tRNA binding factor activity > eIF2-GDP recycling complex (eIF2B)
